# Amino acid metabolism > degradation > proline > delta-1-pyrroline-5-carboxylate dehydrogenase

Organism: Setaria viridis
Source: MapMan bin assignment (PLAZA 5.0)

Genes assigned to this bin (1):
- LOC117850331 (probable aldehyde dehydrogenase)

Identifier: 4.2.3.2
Parent bin: Amino acid metabolism > degradation > proline
